Organism: Daucus carota
Source: MapMan bin assignment (PLAZA 5.0)

Genes assigned to this bin (150):
DCAR_000385, DCAR_000747, DCAR_000774, DCAR_000843, DCAR_001079, DCAR_001264, DCAR_002070, DCAR_002297, DCAR_002524, DCAR_002875, DCAR_003163, DCAR_003210, DCAR_003429, DCAR_003717, DCAR_003738, DCAR_004151, DCAR_004286, DCAR_004454, DCAR_004494, DCAR_004664, DCAR_004993, DCAR_005570, DCAR_005659, DCAR_006004, DCAR_006329,
DCAR_006918, DCAR_007139, DCAR_007166, DCAR_007218, DCAR_007287, DCAR_007386, DCAR_008083, DCAR_008093, DCAR_008094, DCAR_008095, DCAR_008249, DCAR_008250, DCAR_008612, DCAR_008824, DCAR_008994, DCAR_009089, DCAR_009227, DCAR_009305, DCAR_009709, DCAR_009710, DCAR_009712, DCAR_010532, DCAR_010745, DCAR_010746, DCAR_010747,
DCAR_010751, DCAR_010791, DCAR_010853, DCAR_011083, DCAR_011130, DCAR_011175, DCAR_011242, DCAR_011286, DCAR_011653, DCAR_012015, DCAR_012365, DCAR_012548, DCAR_012944, DCAR_012971, DCAR_012980, DCAR_012981, DCAR_012982, DCAR_013101, DCAR_013494, DCAR_013728, DCAR_014007, DCAR_014172, DCAR_014214, DCAR_014406, DCAR_014707,
DCAR_014851, DCAR_015002, DCAR_015075, DCAR_015602, DCAR_015806, DCAR_016147, DCAR_016451, DCAR_016459, DCAR_016482, DCAR_016551, DCAR_016554, DCAR_016759, DCAR_016952, DCAR_017600, DCAR_017673, DCAR_017860, DCAR_017965, DCAR_018194, DCAR_018196, DCAR_018481, DCAR_018562, DCAR_018563, DCAR_018882, DCAR_019110, DCAR_019111,
DCAR_019112, DCAR_019270, DCAR_019472, DCAR_020638, DCAR_020645, DCAR_020809, DCAR_020937, DCAR_021213, DCAR_021522, DCAR_021547, DCAR_021570, DCAR_021580, DCAR_021695, DCAR_021755, DCAR_021988, DCAR_022404, DCAR_023650, DCAR_024045, DCAR_024249, DCAR_024737, DCAR_025383, DCAR_025451, DCAR_025760, DCAR_025829, DCAR_026970,
DCAR_026973, DCAR_027316, DCAR_027399, DCAR_027421, DCAR_028018, DCAR_028146, DCAR_028312, DCAR_028314, DCAR_028315, DCAR_028587, DCAR_028794, DCAR_029300, DCAR_029302, DCAR_029776, DCAR_030168, DCAR_030443, DCAR_030445, DCAR_030446, DCAR_030448, DCAR_030745, DCAR_030770, DCAR_031008, DCAR_031036, DCAR_031177, DCAR_031543

MapMan bin: RNA biosynthesis > transcriptional regulation > MYB  transcription factor superfamily > transcription factor (MYB)
Identifier: 15.5.2.1
Parent bin: RNA biosynthesis > transcriptional regulation > MYB  transcription factor superfamily
